Pathway: Streptomycin biosynthesis - Phytobacter diazotrophicus
KEGG pathway pdz00521
Organism: Phytobacter diazotrophicus (Prokaryotes > Bacteria > Enterobacteria > Phytobacter)
Projected from a reference pathway through KEGG orthologs, so not all of it need apply to this organism.
Class: Metabolism > Biosynthesis of other secondary metabolites

Streptomycin is an aminocyclitol-aminoglycoside antibiotic produced by Streptomyces griseus. Streptomycin consists of aminocyclitol (streptidine), 6-deoxyhexose (streptose), and N-methyl-L-glucosamine moieties, which are formed by independent biosynthetic pathways. All of the moieties are derived from D-glucose. The streptidine moiety is synthesized via myo-inositol, which is then oxidized at C-1 and transaminated to give scyllo-inosamine. After phosphorylation, the compound is transamidinated by arginine. The same procedure is repeated at the C-3 position. The streptose moiety is made from D-glucose via a dTDP-glucose pathway. The exact biosynthetic route for the N-methyl-L-glucosamine moiety is unknown, though the biosynthetic gene cluster have been proposed.

dTDP-L-Rha biosynthesis, Glc-1P => dTDP-L-Rha (module M00793, complete in this genome)
1) D-Glucose 1-phosphate => dTDP-glucose. dTTP + D-Glucose 1-phosphate <=> Diphosphate + dTDP-glucose (R02328, EC 2.7.7.24). Catalysed by glucose-1-phosphate thymidylyltransferase: rfbA (HHA33_11020).
2) dTDP-glucose => dTDP-4-oxo-6-deoxy-D-glucose. dTDP-glucose <=> dTDP-4-oxo-6-deoxy-D-glucose + H2O (R06513, EC 4.2.1.46). Catalysed by dTDP-glucose 4,6-dehydratase: rfbB (HHA33_11015).
3) dTDP-4-oxo-6-deoxy-D-glucose <=> dTDP-4-dehydro-beta-L-rhamnose (R06514, EC 5.1.3.13). Catalysed by dTDP-4-dehydrorhamnose 3,5-epimerase: rfbC (HHA33_11035).
4) dTDP-4-dehydro-beta-L-rhamnose => dTDP-L-rhamnose. dTDP-L-rhamnose + NADP+ <=> dTDP-4-dehydro-beta-L-rhamnose + NADPH + H+ (R02777, EC 1.1.1.133). Catalysed by dTDP-4-dehydrorhamnose reductase: rfbD (HHA33_11025).

Further reactions
  D-Glucose 1-phosphate <=> D-Glucose 6-phosphate (R08639, EC 5.4.2.2). Catalysed by phosphoglucomutase: pgm (HHA33_20245).
  1D-myo-Inositol 3-phosphate => myo-Inositol. 1D-myo-Inositol 3-phosphate + H2O <=> myo-Inositol + Orthophosphate (R01187, EC 3.1.3.25). Catalysed by myo-inositol-1(or 4)-monophosphatase: suhB (HHA33_08535), HHA33_16725.
  D-Glucose => D-Glucose 6-phosphate. ATP + D-Glucose <=> ADP + D-Glucose 6-phosphate (R00299, EC 2.7.1.2). Catalysed by glucokinase: glk (HHA33_09410).

Modules complete in this genome
  dTDP-L-Rha biosynthesis, Glc-1P => dTDP-L-Rha (M00793)
